L-alanine degradation via transaminase pathway in Echinostoma caproni

Class: Amino-acid degradation. Proteins placed by automatic annotation (unreviewed entries).

Sub-pathway: pyruvate from L-alanine
Step 1 of 1: alanine transaminase (EC 2.6.1.2). Genes: ECPE_LOCUS11720 (A0A183AXN5), ECPE_LOCUS12763 (A0A183B0M8), ECPE_LOCUS13362 (A0A183B2C7)
  L-alanine + 2-oxoglutarate = pyruvate + L-glutamate [RHEA:19453]
